Secondary metabolism > terpenoids > mevalonate pathway
Gossypium hirsutum, MapMan bin assignment (PLAZA 5.0)

Identifier: 9.1.1
Parent bin: Secondary metabolism > terpenoids
Child terms with annotated genes: Secondary metabolism > terpenoids > mevalonate pathway > acetyl-CoA C-acyltransferase (4); Secondary metabolism > terpenoids > mevalonate pathway > 3-hydroxy-3-methylglutaryl-CoA synthase (8); Secondary metabolism > terpenoids > mevalonate pathway > 3-hydroxy-3-methylglutaryl-CoA reductase (18); Secondary metabolism > terpenoids > mevalonate pathway > mevalonate kinase (3); Secondary metabolism > terpenoids > mevalonate pathway > phosphomevalonate kinase (2); Secondary metabolism > terpenoids > mevalonate pathway > mevalonate diphosphate decarboxylase (11); Secondary metabolism > terpenoids > mevalonate pathway > isopentenyl diphosphate isomerase (2)

Secondary metabolism > terpenoids > mevalonate pathway > acetyl-CoA C-acyltransferase (4):
- Gohir.D11G155300
- Gohir.D06G218000
- Gohir.A11G148500
- Gohir.A06G203600

Secondary metabolism > terpenoids > mevalonate pathway > 3-hydroxy-3-methylglutaryl-CoA synthase (8):
Gohir.A03G014510, Gohir.D03G155400, Gohir.D12G227000, Gohir.A12G017100, Gohir.D08G196300, Gohir.A08G178000, Gohir.A12G224300, Gohir.A10G111900

Secondary metabolism > terpenoids > mevalonate pathway > 3-hydroxy-3-methylglutaryl-CoA reductase (18):
Gohir.D02G192800, Gohir.A03G169600, Gohir.A03G169700, Gohir.D01G012900, Gohir.D13G057851, Gohir.D02G192700, Gohir.D02G192900, Gohir.A04G111100, Gohir.A12G012400, Gohir.A13G064100, Gohir.D01G119500, Gohir.A03G169800, Gohir.A04G110960, Gohir.D02G193000, Gohir.D04G151400, Gohir.D12G012800, Gohir.A01G011700, Gohir.A03G169900

Secondary metabolism > terpenoids > mevalonate pathway > mevalonate kinase (3):
Gohir.A11G295900, Gohir.D11G311000, Gohir.D11G274300

Secondary metabolism > terpenoids > mevalonate pathway > phosphomevalonate kinase (2):
Gohir.A12G205400, Gohir.D12G207800

Secondary metabolism > terpenoids > mevalonate pathway > mevalonate diphosphate decarboxylase (11):
Gohir.D11G205701 Gohir.D01G171250 Gohir.D06G044601 Gohir.A13G010700 Gohir.D05G325100 Gohir.D10G063000 Gohir.D07G221800 Gohir.D13G011400 Gohir.D10G176800 Gohir.D06G067600 Gohir.D10G141300

Secondary metabolism > terpenoids > mevalonate pathway > isopentenyl diphosphate isomerase (2):
Gohir.A08G225900, Gohir.D08G246300
